# Congenital Disorder of Glycosylation with Defective Fucosylation 2

Organism: Mus musculus
Source: Rat Genome Database disease ontology annotations
Evidence codes: ISO sequence orthology

Genes annotated directly (1):
- Fcsk (fucose kinase): ISO from OMIM; ISO from ClinVar PMID:25741868

Identifier: DOID:9001746
Synonyms: CDGF2; FCSK-RELATED CONDITION
Parent terms: is a Congenital Disorder of Glycosylation with Defective Fucosylation
